# Vps33b
Organism: Mus musculus (translated from human by orthology)
Evidence: text mining, prediction, high-throughput screens or automatic expansion of pathway diagrams; not curated as such by hand
Identifier: P59016
Protein name: Vacuolar protein sorting-associated protein 33B

Text-mined or predicted regulation:
- Transcription factors without a cited paper, each regulates transcription of Vps33b: Ctcf, Egr1, Ets1 [PAZAR, DoRothEA confidence D]